Carbohydrate-active enzymes of one genome, by CAZy family (locus or protein name [GenBank protein]).
Glycoside Hydrolases (GH) in 26 proteins; GlycosylTransferases (GT) in 47 proteins; Carbohydrate Esterases (CE) in 4 proteins; Carbohydrate-Binding Modules (CBM) in 5 proteins

GH1
  IM738_23170 [UJW80703.1]
GH3
  IM738_02520 (NagZ) [UJW81621.1]
  IM738_11730 [UJW83283.1]
GH13
  IM738_23165 [UJW80702.1]
GH19
  IM738_14055 [UJW79035.1]
GH23
  IM738_25545 [UJW83857.1]
  IM738_11260 [UJW83193.1]
  IM738_05785 [UJW82209.1]
  IM738_01720 [UJW83519.1]
GH23+CBM50
  IM738_07050 [UJW82435.1]
GH39
  IM738_20140 [UJW80149.1]
GH73
  IM738_00955 (FlgJ) [UJW81349.1]
GH77
  IM738_25330 (MalQ) [UJW83855.1]
GH102
  IM738_20185 [UJW80157.1]
GH103
  IM738_13165 [UJW78871.1]
  IM738_12260 (MltB) [UJW83379.1]
GH104
  IM738_17140 [UJW79598.1]
GH140
  IM738_09570 [UJW82897.1]
GH171
  IM738_06835 [UJW82399.1]
GH186
  IM738_17655 [UJW79693.1]
GHnc
  IM738_06725 [UJW82378.1]
  IM738_08415 (MltG) [UJW82687.1]
GT2
  IM738_03155 [UJW83542.1]
  IM738_08935 [UJW82778.1]
  IM738_03570 [UJW81810.1]
  IM738_03610 [UJW81818.1]
  IM738_09005 [UJW82791.1]
  IM738_09050 [UJW82799.1]
  IM738_03510 [UJW81799.1]
  IM738_03620 [UJW81820.1]
  IM738_03160 [UJW81736.1]
  IM738_03545 [UJW81805.1]
  IM738_05495 [UJW82159.1]
  IM738_19990 [UJW83779.1]
  IM738_17660 (MdoH) [UJW79694.1]
  IM738_09255 [UJW82839.1]
  IM738_01040 [UJW81364.1]
  IM738_05645 [UJW82184.1]
  IM738_03615 [UJW81819.1]
GT2+GT2
  IM738_03520 [UJW83548.1]
GT2+GT4
  IM738_19485 [UJW80028.1]
GT4
  IM738_03525 [UJW81801.1]
  IM738_08995 [UJW82789.1]
  IM738_11410 [UJW83221.1]
  IM738_20105 [UJW80142.1]
  IM738_09070 [UJW82803.1]
  IM738_14945 [UJW79192.1]
  IM738_20180 [UJW83781.1]
  IM738_06910 [UJW83600.1]
  IM738_03565 [UJW81809.1]
  IM738_03625 (fragment) [UJW81821.1]
  IM738_20125 [UJW80146.1]
GT5
  IM738_25320 (GlgA) [UJW81079.1]
GT19
  IM738_09685 (LpxB) [UJW83635.1]
GT26
  IM738_08925 [UJW82776.1]
GT28
  IM738_17870 (MurG) [UJW79735.1]
  IM738_11430 [UJW83225.1]
GT30
  IM738_03170 [UJW81738.1]
GT35
  IM738_25315 [UJW81078.1]
GT51
  IM738_01365 [UJW83511.1]
  IM738_17810 [UJW79723.1]
  IM738_12185 [UJW83364.1]
GT84+GH189+GH94
  IM738_13280 [UJW83689.1]
GT104
  IM738_11125 (EarP) [UJW83167.1]
GT119
  IM738_17875 (FtsW) [UJW83750.1]
  IM738_17790 (RodA) [UJW79719.1]
GT121
  IM738_03165 [UJW81737.1]
GTnc
  IM738_20120 [UJW80145.1]
CE4
  IM738_05600 [UJW82177.1]
  IM738_16615 (PuuE) [UJW79504.1]
CE11
  IM738_17840 [UJW79729.1]
CEnc
  IM738_08795 [UJW82753.1]
CBM48+GH13
  IM738_25340 (GlgB) [UJW83856.1]
  IM738_25335 (GlgX) [UJW81081.1]
CBM50
  IM738_20015 [UJW80124.1]
  IM738_10445 [UJW83651.1]

The entry described above is Hydrogenophaga sp. SL48.